Redox homeostasis > enzymatic reactive oxygen scavenging > superoxide dismutase activities > manganese superoxide dismutase (MSD)
Setaria italica, MapMan bin assignment (PLAZA 5.0)

Identifier: 10.2.1.2
Parent bin: Redox homeostasis > enzymatic reactive oxygen scavenging > superoxide dismutase activities

Genes assigned to this bin (1):
- Seita.3G286500
